Glycolate biosynthesis in Neisseria flavescens NRL30031/H210

Class: Organic acid metabolism. Proteins placed by automatic annotation (unreviewed entries).

Sub-pathway: glycolate from 2-phosphoglycolate
Step 1 of 1: phosphoglycolate phosphatase (EC 3.1.3.18). Genes: gph (NEIFLAOT_02371, C0EQX3)
  2-phosphoglycolate + H2O = glycolate + phosphate [RHEA:14369]
